Pyridoxal 5'-phosphate salvage in Actinoplanes regularis

Class: Cofactor metabolism. Proteins placed by automatic annotation (unreviewed entries).

Sub-pathway: pyridoxal 5'-phosphate from pyridoxine 5'-phosphate
Step 1 of 1: pyridoxal 5'-phosphate synthase (EC 1.4.3.5). Genes: pdxH (SAMN06264365_111211, A0A239CJA5)
  pyridoxine 5'-phosphate + O2 = pyridoxal 5'-phosphate + H2O2 [RHEA:15149]
  pyridoxamine 5'-phosphate + O2 + H2O = pyridoxal 5'-phosphate + H2O2 + NH4(+) [RHEA:15817]
